Organism: Physcomitrium patens
Source: MapMan bin assignment (MapMan store resource 542)

Ferric-citrate complex transporter (3):
pp3c6_16130v3.1, pp3c25_7510v3.1, pp3c23_9990v3.1

Iron transporter (5):
pp3c11_26180v3.1, pp3c16_7270v3.1, pp3c20_1770v3.1, pp3c25_40v3.1, pp3c2_34540v3.1

Iron transporter (4):
pp3c10_9500v3.1, pp3c1_21740v3.1, pp3c27_4260v3.1, pp3c6_11140v3.1

Cation transporter (4):
pp3c1_10690v3.1, pp3c2_37310v3.1, pp3c4_30390v3.1, pp3c7_20820v3.1

Molybdate transporter (2):
pp3c19_16800v3.1, pp3c2_20160v3.1

Iron cation transporter (3):
pp3c25_630v3.1, pp3c25_1200v3.1, pp3c5_21200v3.1

Iron/zinc cation transporter (2):
pp3c10_1060v3.1, pp3c14_1830v3.1

Manganese cation transporter (8):
pp3c7_10350v3.1, pp3c16_11060v3.1, pp3c2_25950v3.1, pp3c7_10280v3.1, pp3c11_14920v3.1, pp3c11_22440v3.1, pp3c3_30490v3.1, pp3c7_10340v3.1

Copper transporter (2):
pp3c27_4780v3.1 pp3c7_1360v3.1

Zinc cation transporter (4):
pp3c19_16310v3.1, pp3c2_16170v3.1, pp3c4_30710v3.1, pp3c6_16280v3.1

Mitochondrial iron cation transporter (1):
pp3c22_810v3.1

Ferric cation-chelator transporter (2):
pp3c7_20710v3.1, pp3c1_9680v3.1

Cation transporter (2):
pp3c20_5190v3.1, pp3c25_630v3.1

MapMan bin: Nutrient uptake > transition metal homeostasis > transport
Identifier: 25.4.4
Parent bin: Nutrient uptake > transition metal homeostasis
Child terms with annotated genes: Nutrient uptake > transition metal homeostasis > transport > ferric-citrate complex transporter (FRD) (3); Nutrient uptake > transition metal homeostasis > transport > iron transporter (VIT) (5); Nutrient uptake > transition metal homeostasis > transport > iron transporter (PIC) (4); Nutrient uptake > transition metal homeostasis > transport > metal cation transporter (NRAMP) (4); Nutrient uptake > transition metal homeostasis > transport > molybdate transporter (MOT) (2); Nutrient uptake > transition metal homeostasis > transport > iron cation transporter (MAR1) (3); Nutrient uptake > transition metal homeostasis > transport > iron/zinc cation transporter (Fe/Zn-CDF) (2); Nutrient uptake > transition metal homeostasis > transport > manganese cation transporter (Mn-CDF) (8); Nutrient uptake > transition metal homeostasis > transport > copper transporter (COPT) (2); Nutrient uptake > transition metal homeostasis > transport > zinc cation transporter (Zn-CDF) (4); Nutrient uptake > transition metal homeostasis > transport > mitochondrial iron cation transporter (MFL) (1); Nutrient uptake > transition metal homeostasis > transport > ferric cation-chelator transporter (YSL) (2); Nutrient uptake > transition metal homeostasis > transport > transition metal cation transporter (IREG) (2)
